glycerophosphodiester degradation

Organism: Kalanchoe fedtschenkoi
Source: KfedtschenkoiCyc enzyme list, placed on PMN pathways by enzyme name (computationally predicted pathway/genome database)

Identifier: PWY-6952
Pathway class: Glycerol Degradation
Linked pathways: glycerone phosphate -> glycolysis I (from glucose 6-phosphate)
Evidence in the reference record: experimental

Summary (from the reference record of this pathway):
Escherichia coli K12 possesses two systems the salvage of glycerophosphoryl diesters, the Glp system and the Ugp system.

In the Glp system, the glpQ gene encodes a periplasmic glycerophosphoryl diester phosphodiesterase (periplasmic GDP) which hydrolyzes deacylated phospholipids to an alcohol and sn-glycerol 3-phosphate. The latter is then transported into the cell by the GlpT transporter. Periplasmic GDP is specific for the glycerophospho- moiety of the substrate, while the alcohol can be any one of several alcohols. This provides the cell with the capability of channeling a wide variety of glycerophosphodiesters into the glpQT-encoded dissimilatory system.

In the Ugp system the diesters are hydrolyzed during transport at the cytoplasmic side of the inner membrane to sn-glycerol 3-phosphate and an alcohol by a cytoplasmic GDP, an enzyme encoded by the ugpQ gene. The Ugp system is induced when the cells are starved for inorganic phospate, which is generates phosphate by the system [PMID 1851953].

In Escherichia coli sn-glycerol 3-phosphate can be further metabolized to glycerone phosphate by either of two membrane-bound enzymes, depending on the growth conditions. The presumed role of this process is the salvage of glycerol and glycerol phosphates generated by the breakdown of phospholipids and triacylglycerol. Under aerobic conditions, a homodimeric aerobic glycerol-3-P dehydrogenase (encoded by the glpD gene) is produced, which can accept either oxygen or nitrate as the electron acceptor [PMID 340460]. Under anaerobic conditions, a different glycerol-3-P dehydrogenase is preferentially expressed. This tri-heteromeric protein complex, which is encoded by the glpACB operon, channels the electrons from sn-glycerol 3-phosphate to either fumarate or nitrate [PMID 3286606].

Steps:
1. an sn-glycerol 3-phosphate + H2O => an alcohol + sn-glycerol 3-phosphate + H+ (EC 3.1.4.46; GLYCPDIESTER-RXN)
   enzyme: glycerophosphoryl diester phosphodiesterase, encoded by Kaladp0101s0153, Kaladp0008s0171, Kaladp0009s0012, Kaladp0011s0181, Kaladp0019s0069, Kaladp0051s0057, Kaladp0080s0030
2. an electron-transfer quinone + sn-glycerol 3-phosphate [in] => an electron-transfer quinol + glycerone phosphate [in] (EC 1.1.5.3; RXN-15745; location: inner membrane (sensu Gram-negative Bacteria))
   no enzyme is linked to this step in the database

Genes (7): Kaladp0101s0153, Kaladp0008s0171, Kaladp0009s0012, Kaladp0011s0181, Kaladp0019s0069, Kaladp0051s0057, Kaladp0080s0030
